# Xylene degradation - Amycolatopsis coloradensis
KEGG pathway acor00622
Organism: Amycolatopsis coloradensis (Prokaryotes > Bacteria > Actinomycetota > Amycolatopsis)
The steps and any description are KEGG's general ones. This genome's genes are matched to them by orthology.
Only part of this genome's gene assignments is listed here.
Class: Metabolism > Xenobiotics biodegradation and metabolism

[Reactions]
  4-Hydroxy-2-oxopentanoate => Pyruvate + Acetaldehyde. Acetaldehyde + Pyruvate <=> 4-Hydroxy-2-oxopentanoate (R00750, EC 4.1.3.39). Catalysed by 4-hydroxy 2-oxovalerate aldolase: dmpG (LCL61_24555), dmpG (LCL61_26305), dmpG (LCL61_28760).
  Acetaldehyde <=> Acetyl-CoA. Acetaldehyde + CoA + NAD+ <=> Acetyl-CoA + NADH + H+ (R00228, EC 1.2.1.10). Catalysed by acetaldehyde dehydrogenase: LCL61_24550, LCL61_26310.
  2-Oxo-5-methyl-cis-muconate => 2-Hydroxy-cis-hex-2,4-dienoate. 2-Oxo-5-methyl-cis-muconate <=> 2-Hydroxy-cis-hex-2,4-dienoate + CO2 (R05374, EC 4.1.1.77). Catalysed by 2-oxo-3-hexenedioate decarboxylase: LCL61_08955.
